Fc epsilon RI signaling pathway - Cercocebus atys (sooty mangabey)
KEGG pathway caty04664
Organism: Cercocebus atys (sooty mangabey) (Eukaryotes > Animals > Mammals > Primates)
Genes are placed on KEGG's reference pathway by orthology. The organism may not use every step.
Class: Organismal Systems > Immune system

Fc epsilon RI-mediated signaling pathways in mast cells are initiated by the interaction of antigen (Ag) with IgE bound to the extracellular domain of the alpha chain of Fc epsilon RI. The activation pathways are regulated both positively and negatively by the interactions of numerous signaling molecules. Mast cells that are thus activated release preformed granules which contain biogenic amines (especially histamines) and proteoglycans (especially heparin). The activation of phospholipase A2 causes the release of membrane lipids followed by development of lipid mediators such as leukotrienes (LTC4, LTD4 and LTE4) and prostaglandins (especially PDG2). There is also secretion of cytokines, the most important of which are TNF-alpha, IL-4 and IL-5. These mediators and cytokines contribute to inflammatory responses.

Interactions and regulation (reference wiring, genes placed by orthology):
- 105577130 [IGH] group (105577130 [IGH], 105577139 [IGH], 105577141 [IGH], 105577142 [IGH], 105577143 [IGH], 105577144 [IGH], 105577151 [IGH], 105594283 [IGH], 105574042 [IGH], 105574050 [IGH], 105574052 [IGH], 105574060 [IGH], 105574071 [IGH], 105574077 [IGH], 105574081 [IGH], 105574082 [IGH], 105574084 [IGH], 105575920 [IGH], 105575923 [IGH], 105575925 [IGH], 105576625 [IGH], 105576626 [IGH]) activates the complex of MS4A2 + FCER1A + FCER1G.
- INPP5D inhibits Phosphatidylinositol-3,4,5-trisphosphate.
- Phosphatidylinositol-3,4,5-trisphosphate binds PLCG1/PLCG2.
- PLCG1/PLCG2 activates D-myo-Inositol 1,4,5-trisphosphate.
- LYN activates MS4A2, FCER1G, BTK and SYK by phosphorylation.
- LYN inhibits FYN.
- BTK activates PLCG1/PLCG2 by phosphorylation.
- FYN activates GAB2 by phosphorylation.
- GAB2 activates PIK3CB group (PIK3CB, PIK3CD, PIK3CA, PIK3R2, PIK3R3, PIK3R1).
- PIK3CB group activates PDPK1 and RAC1/RAC2/RAC3.
- PDPK1 activates AKT1/AKT2/AKT3.
- RAC1/RAC2/RAC3 activates MAP2K4/MAP2K7 and MAP2K3/MAP2K6.
- MAP2K3/MAP2K6 activates MAPK13 group (MAPK13, MAPK14, MAPK11, MAPK12).
- MAP2K4/MAP2K7 activates MAPK9/MAPK8/MAPK10.
- SYK activates PLCG1/PLCG2, PIK3CB group, LCP2, VAV2/VAV3/VAV1 and LAT by phosphorylation.
- SYK activates GAB2.
- SYK binds FCER1G.
- LCP2 activates PLCG1/PLCG2 and VAV2/VAV3/VAV1.
- VAV2/VAV3/VAV1 activates RAC1/RAC2/RAC3.
- LAT activates GRB2.
- GRB2 activates SOS2/SOS1.
- SOS2/SOS1 activates HRAS/KRAS/NRAS.
- HRAS/KRAS/NRAS activates RAF1.
- RAF1 activates MAP2K1/MAP2K2.
- MAP2K1/MAP2K2 activates MAPK1/MAPK3 by phosphorylation.
- MAPK1/MAPK3 activates PLA2G4A group (PLA2G4A, PLA2G4C, PLA2G4B, PLA2G4E, PLA2G4F, PLA2G4D).
- PLA2G4A group activates Arachidonate.
- 105577130 [IGH] group activates the complex of FCER1G + MS4A2 + FCER1A.

Genes:
- 105577130: immunoglobulin heavy chain [K06856]
- 105577139: immunoglobulin heavy chain [K06856]
- 105577141: immunoglobulin heavy chain [K06856]
- 105577142: immunoglobulin heavy chain [K06856]
- 105577143: immunoglobulin heavy chain [K06856]
- 105577144: immunoglobulin heavy chain [K06856]
- 105577151: immunoglobulin heavy chain [K06856]
- 105594283: immunoglobulin heavy chain [K06856]
- 105574042: immunoglobulin heavy chain [K06856]
- 105574050: immunoglobulin heavy chain [K06856]
- 105574052: immunoglobulin heavy chain [K06856]
- 105574060: immunoglobulin heavy chain [K06856]
- 105574071: immunoglobulin heavy chain [K06856]
- 105574077: immunoglobulin heavy chain [K06856]
- 105574081: immunoglobulin heavy chain [K06856]
- 105574082: immunoglobulin heavy chain [K06856]
- 105574084: immunoglobulin heavy chain [K06856]
- 105575920: immunoglobulin heavy chain [K06856]
- 105575923: immunoglobulin heavy chain [K06856]
- 105575925: immunoglobulin heavy chain [K06856]
- 105576625: immunoglobulin heavy chain [K06856]
- 105576626: immunoglobulin heavy chain [K06856]
- FCER1A (105601252): high affinity immunoglobulin epsilon receptor subunit alpha isoform X1 [K08089]
- MS4A2 (105573016): high affinity immunoglobulin epsilon receptor subunit beta [K08090]
- FCER1G (105589248): high affinity immunoglobulin epsilon receptor subunit gamma isoform X1 [K07983]
- SYK (105579756): tyrosine-protein kinase SYK [K05855; EC 2.7.10.2]
- LYN (105592167): tyrosine-protein kinase Lyn [K05854; EC 2.7.10.2]
- BTK (105592035): tyrosine-protein kinase BTK [K07370; EC 2.7.10.2]
- INPP5D (105591663): phosphatidylinositol 3,4,5-trisphosphate 5-phosphatase 1 [K03084; EC 3.1.3.86]
- PLCG1 (105588401): 1-phosphatidylinositol 4,5-bisphosphate phosphodiesterase gamma-1 isoform X1 [K01116; EC 3.1.4.11]
- PLCG2 (105589398): LOW QUALITY PROTEIN: 1-phosphatidylinositol 4,5-bisphosphate phosphodiesterase gamma-2 [K05859; EC 3.1.4.11]
- PRKCA (105599331): protein kinase C alpha type isoform X1 [K02677; EC 2.7.11.13]
- PIK3CB (105586383): phosphatidylinositol 4,5-bisphosphate 3-kinase catalytic subunit beta isoform isoform X1 [K00922; EC 2.7.1.153]
- PIK3CD (105580892): phosphatidylinositol 4,5-bisphosphate 3-kinase catalytic subunit delta isoform isoform X1 [K00922; EC 2.7.1.153]
- PIK3CA (105597716): LOW QUALITY PROTEIN: phosphatidylinositol 4,5-bisphosphate 3-kinase catalytic subunit alpha isoform [K00922; EC 2.7.1.153]
- PIK3R2 (105571321): phosphatidylinositol 3-kinase regulatory subunit beta [K02649]
- PIK3R3 (105594576): phosphatidylinositol 3-kinase regulatory subunit gamma isoform X1 [K02649]
- PIK3R1 (105599262): phosphatidylinositol 3-kinase regulatory subunit alpha isoform X1 [K02649]
- PDPK1 (105573290): 3-phosphoinositide-dependent protein kinase 1 [K06276; EC 2.7.11.1]
- AKT1 (105596769): RAC-alpha serine/threonine-protein kinase isoform X1 [K04456; EC 2.7.11.1]
- AKT2 (105597977): RAC-beta serine/threonine-protein kinase isoform X1 [K04456; EC 2.7.11.1]
- AKT3 (105574942): RAC-gamma serine/threonine-protein kinase isoform X1 [K04456; EC 2.7.11.1]
- RAC1 (105584356): ras-related C3 botulinum toxin substrate 1 isoform X1 [K04392]
- RAC2 (105575821): ras-related C3 botulinum toxin substrate 2 [K07860]
- RAC3 (105588572): ras-related C3 botulinum toxin substrate 3 isoform X1 [K07861]
- MAP2K4 (105581389): dual specificity mitogen-activated protein kinase kinase 4 isoform X1 [K04430; EC 2.7.12.2]
- MAP2K7 (105589128): dual specificity mitogen-activated protein kinase kinase 7 isoform X1 [K04431; EC 2.7.12.2]
- MAP2K3 (105593750): dual specificity mitogen-activated protein kinase kinase 3 isoform X1 [K04432; EC 2.7.12.2]
- MAP2K6 (105577799): dual specificity mitogen-activated protein kinase kinase 6 isoform X1 [K04433; EC 2.7.12.2]
- MAPK9 (105590417): mitogen-activated protein kinase 9 isoform X1 [K04440; EC 2.7.11.24]
- MAPK8 (105591436): mitogen-activated protein kinase 8 isoform X1 [K04440; EC 2.7.11.24]
- MAPK10 (105576775): mitogen-activated protein kinase 10 isoform X1 [K04440; EC 2.7.11.24]
- MAPK13 (105592690): mitogen-activated protein kinase 13 isoform X1 [K04441; EC 2.7.11.24]
- MAPK14 (105592727): mitogen-activated protein kinase 14 isoform X1 [K04441; EC 2.7.11.24]
- MAPK11 (105586882): mitogen-activated protein kinase 11 [K04441; EC 2.7.11.24]
- MAPK12 (105586884): mitogen-activated protein kinase 12 isoform X1 [K04441; EC 2.7.11.24]
- IL4 (105599747): interleukin-4 [K05430]
- IL13 (105599745): interleukin-13 [K05435]
- IL3 (105599729): interleukin-3 [K04736]
- IL5 (105599744): interleukin-5 isoform X1 [K05428]
- CSF2 (105599730): granulocyte-macrophage colony-stimulating factor [K05427]
- TNF (105573465): tumor necrosis factor [K03156]
- LCP2 (105581636): lymphocyte cytosolic protein 2 [K07361]
- VAV2 (105580524): guanine nucleotide exchange factor VAV2 isoform X1 [K05730]
- VAV3 (105588248): guanine nucleotide exchange factor VAV3 isoform X1 [K05730]
- VAV1 (105591875): proto-oncogene vav [K05730]
- FYN (105581387): tyrosine-protein kinase Fyn isoform X1 [K05703; EC 2.7.10.2]
- GAB2 (105578686): GRB2-associated-binding protein 2 isoform X1 [K08091]
- LAT (105598543): linker for activation of T-cells family member 1 isoform X1 [K07362]
- GRB2 (105577731): growth factor receptor-bound protein 2 [K04364]
- SOS2 (105586728): son of sevenless homolog 2 [K03099]
- SOS1 (105597205): son of sevenless homolog 1 isoform X1 [K03099]
- HRAS (105577198): GTPase HRas isoform X1 [K02833]
- KRAS (105585038): GTPase KRas isoform X1 [K07827]
- NRAS (105596344): GTPase NRas isoform X1 [K07828]
- RAF1 (105585803): RAF proto-oncogene serine/threonine-protein kinase isoform X1 [K04366; EC 2.7.11.1]
- MAP2K1 (105601165): dual specificity mitogen-activated protein kinase kinase 1 [K04368; EC 2.7.12.2]
- MAP2K2 (105591800): dual specificity mitogen-activated protein kinase kinase 2 isoform X1 [K04369; EC 2.7.12.2]
- MAPK1 (105598233): mitogen-activated protein kinase 1 [K04371; EC 2.7.11.24]
- MAPK3 (105598850): mitogen-activated protein kinase 3 [K04371; EC 2.7.11.24]
- PLA2G4A (105579889): cytosolic phospholipase A2 isoform X1 [K16342; EC 3.1.1.4]
- PLA2G4C (105595443): cytosolic phospholipase A2 gamma [K16342; EC 3.1.1.4]
- PLA2G4B (105574211): cytosolic phospholipase A2 beta isoform X1 [K16342; EC 3.1.1.4]
- PLA2G4E (105574213): cytosolic phospholipase A2 epsilon isoform X1 [K16342; EC 3.1.1.4]
- PLA2G4F (105574214): cytosolic phospholipase A2 zeta isoform X1 [K16342; EC 3.1.1.4]
- PLA2G4D (105574265): cytosolic phospholipase A2 delta [K16342; EC 3.1.1.4]
- ALOX5 (105576135): arachidonate 5-lipoxygenase [K00461; EC 1.13.11.34]
- ALOX5AP (105587909): arachidonate 5-lipoxygenase-activating protein [K20735]

Compounds on the reference map, across all species:
Calcium cation; Diacylglycerol; Arachidonate; Heparin; Histamine; Prostaglandin D2; D-myo-Inositol 1,4,5-trisphosphate; Leukotriene C4; Leukotriene D4; Leukotriene E4; Phosphatidylinositol-3,4,5-trisphosphate

Related pathways:
- Arachidonic acid metabolism; MAPK signaling pathway; Phosphatidylinositol signaling system
